Carubv10015256m.g targets
Capsella rubella, PlantRegMap

Method: promoter motif matches that lie in conserved elements or pass the FunTFBS conservation filter

Targets with a functional binding site (FunTFBS) (26):
Carubv10013585m.g Carubv10025860m.g Carubv10024983m.g Carubv10026373m.g Carubv10007511m.g Carubv10005182m.g Carubv10018002m.g Carubv10005153m.g Carubv10009204m.g Carubv10028662m.g Carubv10009171m.g Carubv10019133m.g Carubv10013595m.g Carubv10009126m.g Carubv10023908m.g Carubv10013565m.g Carubv10013715m.g Carubv10017180m.g Carubv10013976m.g Carubv10000296m.g Carubv10025821m.g Carubv10006078m.g Carubv10001733m.g Carubv10001399m.g Carubv10001145m.g
Carubv10005647m.g

Targets with a motif in a conserved element (162):
Carubv10000154m.g Carubv10000274m.g Carubv10000506m.g Carubv10000727m.g Carubv10001014m.g Carubv10001257m.g Carubv10001336m.g Carubv10001435m.g Carubv10001684m.g Carubv10001704m.g Carubv10001954m.g Carubv10002075m.g Carubv10002387m.g Carubv10002454m.g Carubv10002621m.g Carubv10002807m.g Carubv10003077m.g Carubv10003275m.g Carubv10003369m.g Carubv10003426m.g Carubv10003620m.g Carubv10003654m.g Carubv10003718m.g Carubv10004007m.g Carubv10004014m.g
Carubv10004656m.g Carubv10005224m.g Carubv10005293m.g Carubv10005325m.g Carubv10005386m.g Carubv10005607m.g Carubv10005668m.g Carubv10005699m.g Carubv10006575m.g Carubv10006640m.g Carubv10007097m.g Carubv10007293m.g Carubv10007750m.g Carubv10007833m.g Carubv10007865m.g Carubv10008059m.g Carubv10008303m.g Carubv10008314m.g Carubv10008360m.g Carubv10008567m.g Carubv10008984m.g Carubv10009218m.g Carubv10009251m.g Carubv10009355m.g Carubv10009904m.g
Carubv10009998m.g Carubv10010232m.g Carubv10010366m.g Carubv10010395m.g Carubv10010749m.g Carubv10010900m.g Carubv10010935m.g Carubv10011155m.g Carubv10011574m.g Carubv10011781m.g Carubv10011867m.g Carubv10011875m.g Carubv10012010m.g Carubv10012140m.g Carubv10012202m.g Carubv10012263m.g Carubv10012322m.g Carubv10012558m.g Carubv10012836m.g Carubv10013006m.g Carubv10013095m.g Carubv10013238m.g Carubv10013661m.g Carubv10013711m.g Carubv10013719m.g
Carubv10013806m.g Carubv10013879m.g Carubv10013886m.g Carubv10014204m.g Carubv10014227m.g Carubv10014646m.g Carubv10015047m.g Carubv10015134m.g Carubv10015256m.g Carubv10015475m.g Carubv10015507m.g Carubv10015896m.g Carubv10015948m.g Carubv10016260m.g Carubv10016277m.g Carubv10017095m.g Carubv10017573m.g Carubv10017672m.g Carubv10017734m.g Carubv10017850m.g Carubv10017909m.g Carubv10017920m.g Carubv10017966m.g Carubv10018362m.g Carubv10018442m.g
Carubv10018684m.g Carubv10018833m.g Carubv10018875m.g Carubv10019171m.g Carubv10019217m.g Carubv10019311m.g Carubv10019400m.g Carubv10019513m.g Carubv10019557m.g Carubv10019674m.g Carubv10019912m.g Carubv10019954m.g Carubv10020009m.g Carubv10020079m.g Carubv10020162m.g Carubv10020269m.g Carubv10020395m.g Carubv10020655m.g Carubv10020728m.g Carubv10020733m.g Carubv10020995m.g Carubv10021022m.g Carubv10022005m.g Carubv10022066m.g Carubv10022402m.g
Carubv10022459m.g Carubv10022551m.g Carubv10022654m.g Carubv10022767m.g Carubv10023003m.g Carubv10023294m.g Carubv10023426m.g Carubv10023463m.g Carubv10023640m.g Carubv10023675m.g Carubv10023959m.g Carubv10024032m.g Carubv10024140m.g Carubv10024682m.g Carubv10024782m.g Carubv10024783m.g Carubv10024856m.g Carubv10024874m.g Carubv10025121m.g Carubv10025189m.g Carubv10025461m.g Carubv10025464m.g Carubv10025576m.g Carubv10025778m.g Carubv10025824m.g
Carubv10025880m.g Carubv10026100m.g Carubv10026895m.g Carubv10026935m.g Carubv10026939m.g Carubv10027184m.g Carubv10027202m.g Carubv10027590m.g Carubv10027657m.g Carubv10027879m.g Carubv10028000m.g Carubv10028274m.g
